A KEGG organism pathway
Organism: Paracoccus qomolangmaensis (Prokaryotes > Bacteria > Alphaproteobacteria > Paracoccus)
The steps and any description are KEGG's general ones. This genome's genes are matched to them by orthology.
Only part of this genome's gene assignments is listed here.

## Genes
secF (PXD02_09425): preprotein translocase subunit SecF [K03074]
secG (PXD02_15385): preprotein translocase subunit SecG [K03075]
secY (PXD02_03835): preprotein translocase subunit SecY [K03076]
ftsY (PXD02_06375): fused signal recognition particle receptor [K03110]

The pathway described above: Bacterial secretion system - Paracoccus qomolangmaensis
KEGG pathway pqo03070
Class: Environmental Information Processing > Membrane transport

Gram-negative bacteria secrete a wide range of proteins whose functions include biogenesis of organelles, such as pilli and flagella, nutrient acquisition, virulence, and efflux of drugs and other toxins. Six distinct secretion systems have been shown to mediate protein export through the inner and outer membranes of Gram-negative bacteria. These pathways are highly conserved throughout the Gram-negative bacterial species. In Gram-positive bacteria, secreted proteins are commonly translocated across the single membrane by the Sec pathway or the two-arginine (Tat) pathway.
